L-tyrosine biosynthesis in Enterococcus faecalis V583

Class: Amino-acid biosynthesis. Proteins placed by automatic annotation (unreviewed entries).

Sub-pathway: (4-hydroxyphenyl)pyruvate from prephenate (NAD(+) route)
Step 1 of 1: prephenate dehydrogenase (EC 1.3.1.12). Genes: EF_1565 (H7C6X1)
  prephenate + NAD(+) = 3-(4-hydroxyphenyl)pyruvate + CO2 + NADH [RHEA:13869]
